Organism: Oryza sativa ssp. indica
Source: MapMan bin assignment (PLAZA 5.0)

Subgroup 1 (4):
OsR498G0204783800.01, OsR498G0306246300.01, OsR498G0408447200.01, OsR498G0611907700.01

E2 (7):
OsR498G0102220900.01, OsR498G0102221700.01, OsR498G0202863500.01, OsR498G0203368500.01, OsR498G0409456400.01, OsR498G0612589000.01, OsR498G0917001700.01

MapMan bin: Protein homeostasis > ubiquitin-proteasome system > ubiquitin-fold protein conjugation > MUB conjugation
Identifier: 19.2.2.5
Parent bin: Protein homeostasis > ubiquitin-proteasome system > ubiquitin-fold protein conjugation
Child terms with annotated genes: Protein homeostasis > ubiquitin-proteasome system > ubiquitin-fold protein conjugation > MUB conjugation > ubiquitin-fold protein (MUB) (4); Protein homeostasis > ubiquitin-proteasome system > ubiquitin-fold protein conjugation > MUB conjugation > conjugation E2 protein (7)
